A KEGG organism pathway
Organism: Pectobacterium aroidearum (Prokaryotes > Bacteria > Enterobacteria > Pectobacterium)
Genes are placed on KEGG's reference pathway by orthology. The organism may not use every step.

## Reactions
* D-Ornithine <=> 5-Amino-2-oxopentanoic acid. D-Ornithine + 2-Oxo acid <=> 5-Amino-2-oxopentanoic acid + D-Amino acid (R02459, EC 2.6.1.21). Catalysed by D-alanine transaminase: I2D83_07090.
* D-Arginine <=> 5-Guanidino-2-oxopentanoate. D-Arginine + 2-Oxo acid <=> 5-Guanidino-2-oxopentanoate + D-Amino acid (R02924, EC 2.6.1.21). Catalysed by D-alanine transaminase: I2D83_07090.
* L-Arginine <=> D-Arginine (R00567, EC 5.1.1.10). Catalysed by amino-acid racemase: I2D83_16190.
* L-Alanine <=> D-Alanine (R00401, EC 5.1.1.1). Catalysed by alanine racemase: alr (I2D83_04700).
* D-Alanine <=> Pyruvate. D-Alanine + 2-Oxoglutarate <=> Pyruvate + D-Glutamate (R01148, EC 2.6.1.21). Catalysed by D-alanine transaminase: I2D83_07090.
* D-Alanine => D-Alanyl-D-alanine. ATP + 2 D-Alanine <=> ADP + Orthophosphate + D-Alanyl-D-alanine (R01150, EC 6.3.2.4). Catalysed by D-alanine-D-alanine ligase: I2D83_03865.
* D-Alanine <=> Pyruvate. D-Amino acid + Pyruvate <=> 2-Oxo acid + D-Alanine (R01344, EC 2.6.1.21). Catalysed by D-alanine transaminase: I2D83_07090.
* D-Alanine => O-D-Alanyl-poly(ribitol phosphate). ATP + D-Alanine + Poly(ribitol phosphate) <=> AMP + Diphosphate + O-D-Alanyl-poly(ribitol phosphate) (R02718, EC 6.1.1.13). Catalysed by D-alanine--poly(phosphoribitol) ligase subunit 1: I2D83_07045; D-alanine--poly(phosphoribitol) ligase subunit 2: I2D83_07050.
* L-Aspartate <=> D-Aspartate (R00491, EC 5.1.1.13). Catalysed by aspartate racemase: I2D83_14970, I2D83_15110.
* L-Glutamine <=> D-Glutamine (R00579, EC 5.1.1.10). Catalysed by amino-acid racemase: I2D83_16190.
* D-Glutamate => UDP-N-acetylmuramoyl-L-alanyl-D-glutamate. ATP + UDP-N-acetylmuramoyl-L-alanine + D-Glutamate <=> ADP + Orthophosphate + UDP-N-acetylmuramoyl-L-alanyl-D-glutamate (R02783, EC 6.3.2.9). Catalysed by UDP-N-acetylmuramoylalanine--D-glutamate ligase: murD (I2D83_03845).
* N-Acetyl-D-glutamate <=> N-Acetyl-L-glutamate (R13097, EC 5.1.1.25). Catalysed by L-Ala-D/L-Glu epimerase / N-acetyl-D-glutamate racemase: ycjG (I2D83_07095), ycjG (I2D83_21310).
* L-Glutamate <=> D-Glutamate (R00260, EC 5.1.1.3). Catalysed by glutamate racemase: murI (I2D83_01020).
* L-Serine <=> D-Serine (R00589, EC 5.1.1.10). Catalysed by amino-acid racemase: I2D83_16190.
* L-Ornithine <=> D-Ornithine (R00672, EC 5.1.1.10). Catalysed by amino-acid racemase: I2D83_16190.
* D-Phenylalanine => Phenylpyruvate. D-Phenylalanine + H2O + Quinone <=> Phenylpyruvate + Ammonia + Hydroquinone (R01374, EC 1.4.5.1). Catalysed by D-amino-acid dehydrogenase: I2D83_10625.
* D-Phenylalanine <=> Phenylpyruvate. D-Phenylalanine + 2-Oxoglutarate <=> Phenylpyruvate + D-Glutamate (R01582, EC 2.6.1.21). Catalysed by D-alanine transaminase: I2D83_07090.
* L-Cysteine <=> D-Cysteine (R00903, EC 5.1.1.10). Catalysed by amino-acid racemase: I2D83_16190.
* LL-2,6-Diaminoheptanedioate <=> meso-2,6-Diaminoheptanedioate (R02735, EC 5.1.1.7). Catalysed by diaminopimelate epimerase: dapF (I2D83_01420).
* meso-2,6-Diaminoheptanedioate => L-Lysine. meso-2,6-Diaminoheptanedioate <=> L-Lysine + CO2 (R00451, EC 4.1.1.20). Catalysed by diaminopimelate decarboxylase: I2D83_01850, lysA (I2D83_04635).
* L-Lysine <=> D-Lysine (R00460, EC 5.1.1.10). Catalysed by amino-acid racemase: I2D83_16190.
* D-Lysine => 6-Amino-2-oxohexanoate. D-Lysine + 2-Oxo acid <=> 6-Amino-2-oxohexanoate + D-Amino acid (R02851, EC 2.6.1.21). Catalysed by D-alanine transaminase: I2D83_07090.

## Compounds on the reference map, across all species
Pyruvate; L-Glutamate; 2-Oxoglutarate; Oxaloacetate; Glycine; L-Alanine; L-Lysine; L-Aspartate; L-Arginine; L-Glutamine; L-Serine; L-Methionine; L-Ornithine; L-Phenylalanine; Acetaldehyde; L-Cysteine; D-Alanine; Putrescine; L-Histidine; L-Proline; Phenylpyruvate; L-Threonine; D-Glutamate; D-Aspartate; 5-Aminopentanoate; 2,5-Dioxopentanoate; D-Ornithine; N-Acetyl-L-glutamate; LL-2,6-Diaminoheptanedioate; meso-2,6-Diaminoheptanedioate; UDP-N-acetylmuramoyl-L-alanyl-D-glutamate; D-Lysine; D-Serine; D-Proline; D-Arginine; D-Cysteine; D-Glutamine; D-Threonine; D-Methionine; D-Alanyl-D-alanine; 5-Amino-2-oxopentanoic acid; Hydroxyproline; 4-Methylthio-2-oxobutanoic acid; Bacitracin; Cadaverine; D-Lombricine; 5-Oxo-D-proline; D-Phenylalanine; N-Phospho-D-lombricine; 6-Amino-2-oxohexanoate; 2-Amino-4-oxopentanoic acid; cis-4-Hydroxy-D-proline; 1-Pyrroline-2-carboxylate; 5-Guanidino-2-oxopentanoate; 5-D-Glutamyl-D-glutamyl-peptide; (2R,4S)-2,4-Diaminopentanoate; O-D-Alanyl-poly(ribitol phosphate); 1-Pyrroline-4-hydroxy-2-carboxylate; D-Alanyl-alanyl-poly(glycerolphosphate); (2R,5S)-2,5-Diaminohexanoate; N-Acetyl-D-phenylalanine; 2-Amino-5-oxohexanoate; Linatine; 2-Oxo-4-hydroxy-5-aminovalerate; Pyrrole-2-carboxylate; D-Histidine; Staphylopine; (2S)-2-Amino-4-{[(1R)-1-carboxy-2-(1H-imidazol-4-yl)ethyl]amino}butanoate; N-Acetyl-D-glutamate

Name of this pathway: D-Amino acid metabolism - Pectobacterium aroidearum
KEGG pathway pari00470
Class: Metabolism > Metabolism of other amino acids

## Related pathways
* Glycolysis / Gluconeogenesis; Citrate cycle (TCA cycle); Alanine, aspartate and glutamate metabolism; Glycine, serine and threonine metabolism; Cysteine and methionine metabolism; Lysine biosynthesis; Lysine degradation; Arginine and proline metabolism; Histidine metabolism; Phenylalanine metabolism; Peptidoglycan biosynthesis; Pyruvate metabolism
